Transport, Outer Membrane Porin in Alcanivorax nanhaiticus 19 m 6
Subsystem of EMBL GEMs Alcanivorax nanhaiticus 19 m 6, a genome-scale metabolic model of Alcanivorax nanhaiticus 19 m 6. It holds 52 reactions and 1 gene.
The model file names no subsystems; reactions are grouped by the subsystem or pathway that their identifiers have in BiGG, VMH, KEGG or MetaCyc, so a group may be only a fragment of its pathway.

1. Acetate transport via diffusion (extracellular to periplasm)
   Acetate [extracellular space] ⇌ Acetate [periplasm]
   Genes: WP_035233737.1

2. D-alanyl-D-alanine (DalaDala) transport via diffusion (extracellular to periplasm)
   D-Alanyl-D-alanine [extracellular space] ⇌ D-Alanyl-D-alanine [periplasm]

3. L-arginine transport via diffusion (extracellular to periplasm)
   L-Arginine [extracellular space] ⇌ L-Arginine [periplasm]

4. Arsenite transport via diffusion (extracellular to periplasm)
   Arsenite [extracellular space] ⇌ Arsenite [periplasm]

5. L-aspartate transport via diffusion (extracellular to periplasm)
   L-Aspartate [extracellular space] ⇌ L-Aspartate [periplasm]

6. Butyrate transport via diffusion (extracellular to periplasm)
   Butyrate (n-C4:0) [extracellular space] ⇌ Butyrate (n-C4:0) [periplasm]
   Genes: WP_035233737.1

7. Calcium (Ca+2) transport via diffusion (extracellular to periplasm), EC 3.6.3.8
   Calcium [extracellular space] ⇌ Calcium [periplasm]
   Genes: WP_035233737.1

8. Cadmium (Cd+2) transport via diffusion (extracellular to periplasm)
   Cadmium [extracellular space] ⇌ Cadmium [periplasm]
   Genes: WP_035233737.1

9. Choline transport via diffusion (extracellular to periplasm)
   Choline [extracellular space] ⇌ Choline [periplasm]

10. Chloride (Cl-1) transport via diffusion (extracellular to periplasm)
   Chloride [extracellular space] ⇌ Chloride [periplasm]
   Genes: WP_035233737.1

11. CO2 transport via diffusion (extracellular to periplasm)
   CO2 [extracellular space] ⇌ CO2 [periplasm]
   Genes: WP_035233737.1

12. Cobalt (Co+2) transport via diffusion (extracellular to periplasm)
   Co2+ [extracellular space] ⇌ Co2+ [periplasm]
   Genes: WP_035233737.1

13. Copper (Cu+2) transport via diffusion (extracellular to periplasm)
   Cu2+ [extracellular space] ⇌ Cu2+ [periplasm]
   Genes: WP_035233737.1

14. Copper (Cu+1) transport via diffusion (extracellular to periplasm)
   Cu+ [extracellular space] ⇌ Cu+ [periplasm]
   Genes: WP_035233737.1

15. Decanoate transport via diffusion (extracellular to periplasm)
   Decanoate (n-C10:0) [extracellular space] ⇌ Decanoate (n-C10:0) [periplasm]

16. Ethanol transport via diffusion (extracellular to periplasm)
   Ethanol [extracellular space] ⇌ Ethanol [periplasm]
   Genes: WP_035233737.1

17. Iron (II) transport via diffusion (extracellular to periplasm)
   Fe2+ [extracellular space] ⇌ Fe2+ [periplasm]
   Genes: WP_035233737.1

18. Iron (III) transport via diffusion (extracellular to periplasm)
   Fe3+ [extracellular space] ⇌ Fe3+ [periplasm]
   Genes: WP_035233737.1

19. Formate transport via diffusion (extracellular to periplasm)
   Formate [extracellular space] ⇌ Formate [periplasm]
   Genes: WP_035233737.1

20. Glycero-3-phosphoethanolamine transport via diffusion (extracellular to periplasm)
   Sn-Glycero-3-phosphoethanolamine [extracellular space] ⇌ Sn-Glycero-3-phosphoethanolamine [periplasm]

21. Glycerophoglycerol transport via diffusion (extracellular to periplasm)
   Glycerophosphoglycerol [extracellular space] ⇌ Glycerophosphoglycerol [periplasm]

22. D-gluconate transport via diffusion (extracellular to periplasm)
   D-Gluconate [extracellular space] ⇌ D-Gluconate [periplasm]

23. Glucose transport via diffusion (extracellular to periplasm)
   D-Glucose [extracellular space] ⇌ D-Glucose [periplasm]

24. D-glucuronat transport via diffusion (extracellular to periplasm)
   D-Glucuronate [extracellular space] ⇌ D-Glucuronate [periplasm]
   Genes: WP_035233737.1

25. Glycerol transport via diffusion (extracellular to periplasm)
   Glycerol [extracellular space] ⇌ Glycerol [periplasm]
   Genes: WP_035233737.1

26. Glutathione transport via diffusion (extracellular to periplasm)
   Reduced glutathione [extracellular space] ⇌ Reduced glutathione [periplasm]

27. H2O transport via diffusion (extracellular to periplasm)
   H2O [extracellular space] ⇌ H2O [periplasm]
   Genes: WP_035233737.1 (can also be spontaneous)

28. Hydrogen transport via diffusion (extracellular to periplasm)
   H2 [extracellular space] ⇌ H2 [periplasm]
   Genes: WP_035233737.1

29. Proton transport via diffusion (extracellular to periplasm)
   H+ [extracellular space] ⇌ H+ [periplasm]
   Genes: WP_035233737.1

30. Hypoxanthine transport via diffusion (extracellular to periplasm)
   Hypoxanthine [extracellular space] ⇌ Hypoxanthine [periplasm]
   Genes: WP_035233737.1

31. L-isoleucine transport via diffusion (extracellular to periplasm)
   L-Isoleucine [extracellular space] ⇌ L-Isoleucine [periplasm]
   Genes: WP_035233737.1

32. Potassium transport via diffusion (extracellular to periplasm)
   Potassium [extracellular space] ⇌ Potassium [periplasm]
   Genes: WP_035233737.1

33. L-leucine transport via diffusion (extracellular to periplasm)
   L-Leucine [extracellular space] ⇌ L-Leucine [periplasm]
   Genes: WP_035233737.1

34. Methanol transport via diffusion (extracellular to periplasm)
   Methanol [extracellular space] ⇌ Methanol [periplasm]
   Genes: WP_035233737.1

35. Magnesium (Mg+2) transport via diffusion (extracellular to periplasm)
   Magnesium [extracellular space] ⇌ Magnesium [periplasm]
   Genes: WP_035233737.1

36. Manganese (Mn+2) transport via diffusion (extracellular to periplasm)
   Mn2+ [extracellular space] ⇌ Mn2+ [periplasm]
   Genes: WP_035233737.1

37. Molybdate transport via diffusion (extracellular to periplasm)
   Molybdate [extracellular space] ⇌ Molybdate [periplasm]
   Genes: WP_035233737.1

38. Sodium transport via diffusion (extracellular to periplasm)
   Sodium [extracellular space] ⇌ Sodium [periplasm]
   Genes: WP_035233737.1

39. Ammonia transport via diffusion (extracellular to periplasm)
   Ammonium [extracellular space] ⇌ Ammonium [periplasm]
   Genes: WP_035233737.1 (can also be spontaneous)

40. Nickel transport via diffusion (extracellular to periplasm)
   Nickel [extracellular space] ⇌ Nickel [periplasm]
   Genes: WP_035233737.1

41. Nitrite transport via diffusion (extracellular to periplasm)
   Nitrite [extracellular space] ⇌ Nitrite [periplasm]
   Genes: WP_035233737.1

42. Nitrate transport via diffusion (extracellular to periplasm)
   Nitrate [extracellular space] ⇌ Nitrate [periplasm]
   Genes: WP_035233737.1

43. Octanoate transport via diffusion (extracellular to periplasm)
   Octanoate (n-C8:0) [extracellular space] ⇌ Octanoate (n-C8:0) [periplasm]

44. Phosphate transport via diffusion (extracellular to periplasm)
   Phosphate [extracellular space] ⇌ Phosphate [periplasm]
   Genes: WP_035233737.1

45. Propionate transport via diffusion
   Propionate (n-C3:0) [extracellular space] ⇌ Propionate (n-C3:0) [periplasm]
   Genes: WP_035233737.1

46. 3-phenylpropionate transport via diffusion (extracellular to periplasm)
   Phenylpropanoate [extracellular space] ⇌ Phenylpropanoate [periplasm]

47. L-Prolinylglycine transport via diffusion (extracellular to periplasm)
   L-Prolinylglycine [extracellular space] ⇌ L-Prolinylglycine [periplasm]

48. Pyruvate transport via diffusion (extracellular to periplasm)
   Pyruvate [extracellular space] ⇌ Pyruvate [periplasm]
   Genes: WP_035233737.1

49. Sulfate transport via diffusion (extracellular to periplasm)
   Sulfate [extracellular space] ⇌ Sulfate [periplasm]
   Genes: WP_035233737.1

50. Urea transport via diffusion (extracellular to periplasm)
   Urea [extracellular space] ⇌ Urea [periplasm]

51. L-valine transport via diffusion (extracellular to periplasm)
   L-Valine [extracellular space] ⇌ L-Valine [periplasm]
   Genes: WP_035233737.1

52. Zinc (Zn+2) transport via diffusion (extracellular to periplasm)
   Zinc [extracellular space] ⇌ Zinc [periplasm]
   Genes: WP_035233737.1